Atl2
Organism: Rattus norvegicus (translated from human by orthology)
Evidence: text mining, prediction, high-throughput screens or automatic expansion of pathway diagrams; not curated as such by hand
Identifier: F1LQ09

Text-mined or predicted regulation:
1. Transcription factors without a cited paper, each regulates transcription of Atl2: A0A8I5ZMQ8, E2f4, Ets1, Fos, Foxa1, Gata3, Hnf4a, Mitf, Spi1, Tfap2c [PAZAR, DoRothEA confidence D]; A6JX14, Arid2, Foxm1, Hbp1, Tcf7 [ReMap, DoRothEA confidence D]; Egr1 [HOCOMOCO, PAZAR, DoRothEA confidence C]